UMP biosynthesis via de novo pathway in Segniliparus rugosus ATCC BAA-974

Class: Pyrimidine metabolism. Proteins placed by automatic annotation (unreviewed entries).

Sub-pathway: (S)-dihydroorotate from bicarbonate
Step 1 of 3: carbamoyl-phosphate synthase (glutamine-hydrolyzing) (EC 6.3.5.5); glutaminase (EC 3.5.1.2). Genes: carA (HMPREF9336_00182, E5XL13)
  hydrogencarbonate + L-glutamine + 2 ATP + H2O = carbamoyl phosphate + L-glutamate + 2 ADP + phosphate + 2 H(+) [RHEA:18633]
  L-glutamine + H2O = L-glutamate + NH4(+) [RHEA:15889]
Step 1 of 3: carbamoyl-phosphate synthase (glutamine-hydrolyzing) (EC 6.3.5.5); carbamoyl-phosphate synthase (ammonia) (EC 6.3.4.16). Genes: carB (HMPREF9336_00189, E5XL20)
  hydrogencarbonate + L-glutamine + 2 ATP + H2O = carbamoyl phosphate + L-glutamate + 2 ADP + phosphate + 2 H(+) [RHEA:18633]
  hydrogencarbonate + NH4(+) + 2 ATP = carbamoyl phosphate + 2 ADP + phosphate + 2 H(+) [RHEA:18029]
Step 2 of 3: aspartate carbamoyltransferase (EC 2.1.3.2). Genes: pyrB (HMPREF9336_00179, E5XL10)
  carbamoyl phosphate + L-aspartate = N-carbamoyl-L-aspartate + phosphate + H(+) [RHEA:20013]
Step 3 of 3: dihydroorotase (EC 3.5.2.3). Genes: pyrC (HMPREF9336_00180, E5XL11)
  (S)-dihydroorotate + H2O = N-carbamoyl-L-aspartate + H(+) [RHEA:24296]

Sub-pathway: orotate from (S)-dihydroorotate (quinone route)
Step 1 of 1: dihydroorotate dehydrogenase (quinone) (EC 1.3.5.2). Genes: pyrD (HMPREF9336_04332, U1N8M0)
  (S)-dihydroorotate + a quinone = orotate + a quinol [RHEA:30187]

Sub-pathway: UMP from orotate
Step 1 of 2: orotate phosphoribosyltransferase (EC 2.4.2.10). Genes: pyrE (HMPREF9336_01406, E5XPI4), pyrE (HMPREF9336_02673, E5XT51)
  orotidine 5'-phosphate + diphosphate = orotate + 5-phospho-alpha-D-ribose 1-diphosphate [RHEA:10380]
Step 2 of 2: orotidine-5'-phosphate decarboxylase (EC 4.1.1.23). Genes: HMPREF9336_00190 (E5XL21)
  orotidine 5'-phosphate + H(+) = UMP + CO2 [RHEA:11596]
